# RNA processing > RNA quality control Exon Junction complex (EJC) > peripheral components > ACINUS component

Organism: Arabidopsis thaliana
Source: MapMan bin assignment (Mercator4 X4, Ensembl Plants 39)

Genes assigned to this bin (1):
- AT4G39680 (SAP domain-containing protein)

Identifier: 16.3.2.6
Parent bin: RNA processing > RNA quality control Exon Junction complex (EJC) > peripheral components
